Organism: Selaginella moellendorffii
Source: MapMan bin assignment (PLAZA 5.0)

O-galactosyltransferase (2):
SMO356G0065, SMO143G0317

Subgroup 2 (1):
SMO134G0201

MapMan bin: Cell wall organisation > cell wall proteins > hydroxyproline-rich glycoprotein activities > arabinogalactan-protein activities > arabinogalactan protein glycosylation
Identifier: 21.4.1.1.5
Parent bin: Cell wall organisation > cell wall proteins > hydroxyproline-rich glycoprotein activities > arabinogalactan-protein activities
Child terms with annotated genes: Cell wall organisation > cell wall proteins > hydroxyproline-rich glycoprotein activities > arabinogalactan-protein activities > arabinogalactan protein glycosylation > hydroxyproline O-galactosyltransferase (GALT) (2); Cell wall organisation > cell wall proteins > hydroxyproline-rich glycoprotein activities > arabinogalactan-protein activities > arabinogalactan protein glycosylation > hydroxyproline-O-galactosyltransferase (HPGT) (1)
